A KEGG organism pathway
Organism: Methanosarcina acetivorans (Prokaryotes > Archaea > Methanobacteriota > Methanosarcina)
Projected from a reference pathway through KEGG orthologs, so not all of it need apply to this organism.

## Reaction sequence 1
(1) L-Serine => O-Acetyl-L-serine. L-Serine + Acetyl-CoA <=> O-Acetyl-L-serine + CoA (R00586, EC 2.3.1.30). Catalysed by serine O-acetyltransferase: MA_2721, MA_2737, cysE (MA_3442).
(2) O-Acetyl-L-serine + Hydrogen sulfide => L-Cysteine. O-Acetyl-L-serine + Hydrogen sulfide <=> L-Cysteine + Acetate (R00897, EC 2.5.1.47). Catalysed by cysteine synthase: cysK (MA_2720).

## Further reactions
  3'-Phosphoadenylyl sulfate => Sulfite. Thioredoxin + 3'-Phosphoadenylyl sulfate <=> Thioredoxin disulfide + Sulfite + Adenosine 3',5'-bisphosphate (R02021, EC 1.8.4.8). Catalysed by phosphoadenosine phosphosulfate reductase: MA_2894.
  Methanethiol => Dimethyl sulfide. S-Adenosyl-L-methionine + Methanethiol <=> S-Adenosyl-L-homocysteine + Dimethyl sulfide (R11546, EC 2.1.1.334). Catalysed by methanethiol S-methyltransferase: MA_2249.
  L-Homoserine => O-Succinyl-L-homoserine. Succinyl-CoA + L-Homoserine <=> CoA + O-Succinyl-L-homoserine (R01777, EC 2.3.1.46). Catalysed by homoserine O-acetyltransferase/O-succinyltransferase: metA (MA_2714).

## Other genes on the map
  ssuA (MA_0065): sulfonate ABC transporter, solute-binding protein [K15553]
  ssuC (MA_0064): sulfonate ABC transporter, permease protein [K15554]
  ssuB (MA_0063): sulfonate ABC transporter, ATP-binding protein [K15555; EC 7.6.2.14]

This pathway is Sulfur metabolism - Methanosarcina acetivorans.
KEGG pathway mac00920
Class: Metabolism > Energy metabolism

Sulfur is an essential element for life and the metabolism of organic sulfur compounds plays an important role in the global sulfur cycle. Sulfur occurs in various oxidation states ranging from +6 in sulfate to -2 in sulfide (H2S). Sulfate reduction can occur in both an energy consuming assimilatory pathway and an energy producing dissimilatory pathway. The assimilatory pathway, which is found in a wide range of organisms, produces reduced sulfur compounds for the biosynthesis of S-containing amino acids and does not lead to direct excretion of sulfide. In the dissimilatory pathway, which is restricted to obligatory anaerobic bacterial and archaeal lineages, sulfate (or sulfur) is the terminal electron acceptor of the respiratory chain producing large quantities of inorganic sulfide. Both pathways start from the activation of sulfate by reaction with ATP to form adenylyl sulfate (APS). In the assimilatory pathway APS is converted to 3'-phosphoadenylyl sulfate (PAPS) and then reduced to sulfite, and sulfite is further reduced to sulfide by the assimilatory sulfite reductase. In the dissimilatory pathway APS is directly reduced to sulfite, and sulfite is further reduced to sulfide by the dissimilatory sulfite reductase. The capacity for oxidation of sulfur is quite widespread among bacteria and archaea, comprising phototrophs and chemolithoautotrophs. The SOX (sulfur-oxidation) system is a well-known sulfur oxidation pathway and is found in both photosynthetic and non-photosynthetic sulfur-oxidizing bacteria. Green sulfur bacteria and purple sulfur bacteria carry out anoxygenic photosynthesis with reduced sulfur compounds such as sulfide and elemental sulfur, as well as thiosulfate (in some species with the SOX system), as the electron donor for photoautotrophic growth. In some chemolithoautotrophic sulfur oxidizers (such as Thiobacillus denitrificans), it has been suggested that dissimilatory sulfur reduction enzymes operate in the reverse direction, forming a sulfur oxidation pathway from sulfite to APS and then to sulfate.

## Modules complete in this genome
  Cysteine biosynthesis, serine => cysteine (M00021)
